Organism: Gynuella sunshinyii YC6258. Proteins placed by automatic annotation (unreviewed entries).

Sub-pathway: protoheme from protoporphyrin-IX
Step 1 of 1: protoporphyrin ferrochelatase (EC 4.98.1.1); coproporphyrin ferrochelatase (EC 4.99.1.9). Genes: hemH (YC6258_00877, A0A0C5VEF0)
  heme b + 2 H(+) = protoporphyrin IX + Fe(2+) [RHEA:22584]
  Fe-coproporphyrin III + 2 H(+) = coproporphyrin III + Fe(2+) [RHEA:49572]

Not placed at a step:
Other members. Genes: YC6258_01498 (A0A0C5VH32)

Pathway: protoheme biosynthesis (porphyrin-containing compound metabolism) in Gynuella sunshinyii YC6258.
